Pathway: Selenocompound metabolism - Rubrobacter marinus
KEGG pathway rmar00450
Organism: Rubrobacter marinus (Prokaryotes > Bacteria > Actinomycetota > Rubrobacter)
Genes are placed on KEGG's reference pathway by orthology. The organism may not use every step.
Class: Metabolism > Metabolism of other amino acids

Reactions:
- L-Seryl-tRNA(Sec) + Selenophosphoric acid => L-Selenocysteinyl-tRNA(Sec). L-Seryl-tRNA(Sec) + Selenophosphoric acid <=> L-Selenocysteinyl-tRNA(Sec) + Orthophosphate (R08219, EC 2.9.1.1). Catalysed by L-seryl-tRNA(Ser) seleniumtransferase: GBA65_06745.
- Selenate => Adenylyl selenate. ATP + Selenate <=> Diphosphate + Adenylyl selenate (R04929, EC 2.7.7.4). Catalysed by sulfate adenylyltransferase: sat (GBA65_08925), sat (GBA65_16325).
- Selenohomocysteine => L-Selenomethionine. Selenohomocysteine + 5-Methyltetrahydropteroyltri-L-glutamate <=> L-Selenomethionine + Tetrahydropteroyltri-L-glutamate (R09365, EC 2.1.1.13). Catalysed by 5-methyltetrahydrofolate--homocysteine methyltransferase: metH (GBA65_14040); methionine synthase / methylenetetrahydrofolate reductase (NADH): GBA65_14035.
- L-Selenomethionine => Selenomethionyl-tRNA(Met). ATP + L-Selenomethionine + tRNA(Met) <=> AMP + Diphosphate + Selenomethionyl-tRNA(Met) (R04773, EC 6.1.1.10). Catalysed by methionyl-tRNA synthetase: metG (GBA65_18750).
- Selenite => Hydrogen selenide. Hydrogen selenide + 3 NADP+ + 3 H2O <=> Selenite + 3 NADPH + 5 H+ (R03596, EC 1.8.1.9). Catalysed by thioredoxin reductase (NADPH): trxB (GBA65_00710), GBA65_05370, GBA65_13100.
- Methylselenic acid => Methaneselenol. 2 NADPH + 2 H+ + Methylselenic acid <=> 2 NADP+ + 2 H2O + Methaneselenol (R09372, EC 1.8.1.9). Catalysed by thioredoxin reductase (NADPH): trxB, GBA65_05370, GBA65_13100.
